Pathway: Valine, leucine and isoleucine degradation - Flavobacterium flavipigmentatum
KEGG pathway ffv00280
Organism: Flavobacterium flavipigmentatum (Prokaryotes > Bacteria > Bacteroidota > Flavobacterium)
The steps and any description are KEGG's general ones. This genome's genes are matched to them by orthology.
Class: Metabolism > Amino acid metabolism

[Propanoyl-CoA metabolism, propanoyl-CoA => succinyl-CoA (module M00741, partly present)]
(1) Propanoyl-CoA => (S)-Methylmalonyl-CoA. Reaction R01859. No gene is listed for this step.
(2) (S)-Methylmalonyl-CoA <=> (R)-Methylmalonyl-CoA. (R)-Methylmalonyl-CoA <=> (S)-Methylmalonyl-CoA (R02765, EC 5.1.99.1). Catalysed by methylmalonyl-CoA/ethylmalonyl-CoA epimerase: mce (LNP22_03780).
(3) (R)-Methylmalonyl-CoA <=> Succinyl-CoA (R00833, EC 5.4.99.2). Catalysed by methylmalonyl-CoA mutase: LNP22_00045, scpA (LNP22_00050).

[Further reactions]
L-Leucine <=> 4-Methyl-2-oxopentanoate. L-Leucine + 2-Oxoglutarate <=> 4-Methyl-2-oxopentanoate + L-Glutamate (R01090, EC 2.6.1.42). Catalysed by branched-chain amino acid aminotransferase: LNP22_01225, LNP22_17250.
4-Methyl-2-oxopentanoate + Thiamin diphosphate => 3-Methyl-1-hydroxybutyl-ThPP. 4-Methyl-2-oxopentanoate + Thiamin diphosphate <=> 3-Methyl-1-hydroxybutyl-ThPP + CO2 (R07601, EC 1.2.4.4). Catalysed by 2-oxoisovalerate dehydrogenase E1 component: LNP22_13960.
3-Methyl-1-hydroxybutyl-ThPP + Enzyme N6-(lipoyl)lysine <=> [Dihydrolipoyllysine-residue (2-methylpropanoyl)transferase] S-(3-methylbutanoyl)dihydrolipoyllysine + Thiamin diphosphate (R07602, EC 1.2.4.4). Catalysed by 2-oxoisovalerate dehydrogenase E1 component: LNP22_13960.
Enzyme N6-(dihydrolipoyl)lysine => Enzyme N6-(lipoyl)lysine. Enzyme N6-(dihydrolipoyl)lysine + NAD+ <=> Enzyme N6-(lipoyl)lysine + NADH + H+ (R07618, EC 1.8.1.4). Catalysed by dihydrolipoyl dehydrogenase: lpdA (LNP22_10100), lpdA (LNP22_16900).
3-Methylcrotonyl-CoA => 3-Methylglutaconyl-CoA. ATP + 3-Methylcrotonyl-CoA + HCO3- <=> ADP + Orthophosphate + 3-Methylglutaconyl-CoA (R04138, EC 6.4.1.4). Catalysed by 3-methylcrotonyl-CoA carboxylase beta subunit: LNP22_11940.
(S)-3-Hydroxy-3-methylglutaryl-CoA => Acetoacetate. (S)-3-Hydroxy-3-methylglutaryl-CoA <=> Acetyl-CoA + Acetoacetate (R01360, EC 4.1.3.4). Catalysed by hydroxymethylglutaryl-CoA lyase: LNP22_10365.
L-Leucine <=> 4-Methyl-2-oxopentanoate. L-Leucine + H2O + NAD+ <=> 4-Methyl-2-oxopentanoate + Ammonia + NADH + H+ (R01088, EC 1.4.1.9). Catalysed by leucine dehydrogenase: LNP22_10335.
3-Methyl-2-oxobutanoic acid + Thiamin diphosphate => 2-Methyl-1-hydroxypropyl-ThPP. 3-Methyl-2-oxobutanoic acid + Thiamin diphosphate <=> 2-Methyl-1-hydroxypropyl-ThPP + CO2 (R07599, EC 1.2.4.4). Catalysed by 2-oxoisovalerate dehydrogenase E1 component: LNP22_13960.
2-Methyl-1-hydroxypropyl-ThPP + Enzyme N6-(lipoyl)lysine <=> [Dihydrolipoyllysine-residue (2-methylpropanoyl)transferase] S-(2-methylpropanoyl)dihydrolipoyllysine + Thiamin diphosphate (R07600, EC 1.2.4.4). Catalysed by 2-oxoisovalerate dehydrogenase E1 component: LNP22_13960.
(S)-3-Methyl-2-oxopentanoic acid + Thiamin diphosphate => 2-Methyl-1-hydroxybutyl-ThPP. (S)-3-Methyl-2-oxopentanoic acid + Thiamin diphosphate <=> 2-Methyl-1-hydroxybutyl-ThPP + CO2 (R07603, EC 1.2.4.4). Catalysed by 2-oxoisovalerate dehydrogenase E1 component: LNP22_13960.
Enzyme N6-(lipoyl)lysine + 2-Methyl-1-hydroxybutyl-ThPP => [Dihydrolipoyllysine-residue (2-methylpropanoyl)transferase] S-(2-methylbutanoyl)dihydrolipoyllysine + Thiamin diphosphate. 2-Methyl-1-hydroxybutyl-ThPP + Enzyme N6-(lipoyl)lysine <=> [Dihydrolipoyllysine-residue (2-methylpropanoyl)transferase] S-(2-methylbutanoyl)dihydrolipoyllysine + Thiamin diphosphate (R07604, EC 1.2.4.4). Catalysed by 2-oxoisovalerate dehydrogenase E1 component: LNP22_13960.
2-Methylacetoacetyl-CoA => Propanoyl-CoA + Acetyl-CoA. Propanoyl-CoA + Acetyl-CoA <=> CoA + 2-Methylacetoacetyl-CoA (R00927, EC 2.3.1.16). Catalysed by acetyl-CoA acyltransferase: LNP22_17175.
Acetyl-CoA <=> Acetoacetyl-CoA. 2 Acetyl-CoA <=> CoA + Acetoacetyl-CoA (R00238, EC 2.3.1.16, 2.3.1.9). Catalysed by acetyl-CoA C-acetyltransferase: LNP22_12950, LNP22_17615; acetyl-CoA acyltransferase: LNP22_17175.
Acetyl-CoA + Acetoacetyl-CoA => (S)-3-Hydroxy-3-methylglutaryl-CoA. (S)-3-Hydroxy-3-methylglutaryl-CoA + CoA <=> Acetyl-CoA + H2O + Acetoacetyl-CoA (R01978, EC 2.3.3.10). Catalysed by hydroxymethylglutaryl-CoA synthase: LNP22_03830.
(S)-Methylmalonate semialdehyde => Methylmalonate. (S)-Methylmalonate semialdehyde + NAD+ + H2O <=> Methylmalonate + NADH + H+ (R03869, EC 1.2.1.3). Catalysed by aldehyde dehydrogenase (NAD+): LNP22_17000.
L-Valine <=> 3-Methyl-2-oxobutanoic acid. L-Valine + 2-Oxoglutarate <=> 3-Methyl-2-oxobutanoic acid + L-Glutamate (R01214, EC 2.6.1.42). Catalysed by branched-chain amino acid aminotransferase: LNP22_01225, LNP22_17250.
L-Valine <=> 3-Methyl-2-oxobutanoic acid. L-Valine + H2O + NAD+ <=> 3-Methyl-2-oxobutanoic acid + Ammonia + NADH + H+ (R01434, EC 1.4.1.9). Catalysed by leucine dehydrogenase: LNP22_10335.
L-Isoleucine <=> (S)-3-Methyl-2-oxopentanoic acid. L-Isoleucine + 2-Oxoglutarate <=> (S)-3-Methyl-2-oxopentanoic acid + L-Glutamate (R02199, EC 2.6.1.42). Catalysed by branched-chain amino acid aminotransferase: LNP22_01225, LNP22_17250.

[Other genes on the map]
LNP22_04735: CoA transferase subunit
LNP22_04730: CoA transferase subunit
